Propanoate metabolism in Corynebacterium hindlerae
Subsystem of 699041.3 (emmamglass/ProbioticsAndWomensHealth), a genome-scale metabolic model of Corynebacterium hindlerae. It holds 12 reactions and 18 genes.
The model file names no subsystems; reactions are grouped by the subsystem or pathway that their identifiers have in BiGG, VMH, KEGG or MetaCyc, so a group may be only a fragment of its pathway.
Gene identifiers with a prefix, such as cvt:B843_05640, appear to be sequence matches in KEGG and can belong to other species.

1. (2S,3R)-3-Hydroxybutane-1,2,3-tricarboxylate pyruvate-lyase (rxn31866_c), EC 4.1.3.30
   Methylisocitrate <=> Pyruvate + Succinate  (cytosol)
   Genes: cvt:B843_05640

2. Malonyl-Coa:Pyruvate Carboxytransferase (rxn00258_c), EC 2.1.3.1
   Pyruvate + Malonyl-CoA <=> Acetyl-CoA + Oxaloacetate  (cytosol)
   Genes: cei:CEPID_03475 or cpeg:CPELA_08135 or cei:CEPID_03485 or cei:CEPID_03480

3. Propanoyl-Coa:Oxaloacetate C-Propanoyltransferase (rxn32739_c), EC 2.3.3.5, 4.1.3.31
   Oxaloacetate + H2O + Propionyl-CoA => 2-Methylcitrate + CoA + H+  (cytosol)
   Genes: ccj:UL81_02455

4. 2-Hydroxybutane-1,2,3-tricarboxylate hydro-lyase (rxn33492_c), EC 4.2.1.79
   2-Methylcitrate <=> cis-2-Methylaconitate + H2O  (cytosol)
   Genes: cfk:CFRA_02775

5. (S)-2-Methyl-3-oxopropanoyl-CoA:pyruvate carboxyltransferase (rxn00678_c), EC 2.1.3.1
   Pyruvate + D-methylmalonyl-CoA <=> Oxaloacetate + Propionyl-CoA  (cytosol)
   Genes: cei:CEPID_03475

6. Propionyladenylate:Coa Propionyltransferase (rxn35424_c), EC 6.2.1.1, 6.2.1.17
   CoA + Propionyladenylate <=> AMP + H+ + Propionyl-CoA  (cytosol)
   Genes: abf:AMK58_23185 or msv:Mesil_1587 or thc:TCCBUS3UF1_8380 or cei:CEPID_11430

7. 2-Oxobutanoate formate lyase (rxn35425_c), EC 2.3.1.-, 2.3.1.54
   CoA + 2-Oxobutyrate <=> Formate + Propionyl-CoA  (cytosol)
   Genes: tpy:CQ11_02455 or tpy:CQ11_02460

8. PTAALT-RXN (rxn28107_c), EC 2.3.1.-, 2.3.1.222, 2.3.1.8
   Phosphate + Propionyl-CoA <=> Propionyl phosphate + CoA  (cytosol)
   Genes: cei:CEPID_01690

9. ATP:propanoate phosphotransferase (rxn28091_c), EC 2.7.2.1, 2.7.2.15
   ATP + Propionate <=> ADP + Propionyl phosphate  (cytosol)
   Genes: cei:CEPID_01695

10. Propanoate:CoA ligase (ADP-forming) (rxn00669_c), EC 6.2.1.13
   Propionate + ATP + CoA <=> ADP + Phosphate + Propionyl-CoA  (cytosol)
   Genes: pho:PH1788

11. ATP:propanoate adenyltransferase (rxn35418_c), EC 6.2.1.1, 6.2.1.17
   Propionate + ATP => Propionyladenylate + PPi  (cytosol)
   Genes: abf:AMK58_23185 or msv:Mesil_1587 or thc:TCCBUS3UF1_8380 or cei:CEPID_11430

12. 2-Hydroxybutyrate:NAD+ oxidoreductase (rxn00741_c), EC 1.1.1.27
   2-Hydroxybutyrate + NAD <=> NADH + H+ + 2-Oxobutyrate  (cytosol)
   Genes: cei:CEPID_02935 or caz:CARG_09325